Organism: Sphingobacterium humi. Proteins placed by automatic annotation (unreviewed entries).

Other members. Genes: GQF63_15840 (A0A6N8L195)

Pathway: UDP-alpha-D-xylose biosynthesis (nucleotide-sugar biosynthesis) in Sphingobacterium humi.
